Pathway: Glycosphingolipid biosynthesis - lacto and neolacto series - Canis lupus familiaris (dog)
KEGG pathway cfa00601
Organism: Canis lupus familiaris (dog) (Eukaryotes > Animals > Mammals > Carnivora)
Derived from the reference map by orthology, which does not show that the pathway is active here.
Class: Metabolism > Glycan biosynthesis and metabolism

## Glycosphingolipid biosynthesis, lacto-series, LacCer => Lc4Cer (module M00070, complete in this genome)
1. Lactosylceramide => Lc3Cer. UDP-N-acetyl-D-glucosamine + Lactosylceramide <=> UDP + Lc3Cer (R05971, EC 2.4.1.206). Catalysed by beta-1,3-N-acetylglucosaminyltransferase 5: B3GNT5 (102154559).
2. Lc3Cer => Lc4Cer. UDP-D-galactose + Lc3Cer <=> UDP + Lc4Cer (R06006, EC 2.4.1.86). Catalysed by beta-1,3-galactosyltransferase 5: B3GALT5 (487766); beta-1,3-galactosyltransferase 1: B3GALT1 (488386); beta-1,3-galactosyltransferase 2: B3GALT2 (607356).

## Further reactions
* Lc3Cer => Paragloboside. UDP-D-galactose + Lc3Cer <=> UDP + Paragloboside (R05977, EC 2.4.1.275, 2.4.1.-). Catalysed by beta-1,4-galactosyltransferase 1: B4GALT1 (481579); beta-1,4-galactosyltransferase 2: B4GALT2 (482527); beta-1,4-galactosyltransferase 3: 476397, B4GALT3 (488650); beta-1,4-galactosyltransferase 4: B4GALT4 (608143).
* Lc4Cer => 3'-isoLM1. CMP-N-acetylneuraminate + Lc4Cer <=> CMP + 3'-isoLM1 (R06153, EC 2.4.3.6). Catalysed by N-acetyllactosaminide alpha-2,3-sialyltransferase (sialyltransferase 6): ST3GAL3 (610736); beta-galactoside alpha-2,3-sialyltransferase (sialyltransferase 4C): ST3GAL4 (607094).
* Lc4Cer => IV2Fuc-Lc4Cer. GDP-L-fucose + Lc4Cer <=> GDP + IV2Fuc-Lc4Cer (R06156, EC 2.4.1.69). Catalysed by galactoside 2-L-fucosyltransferase 1/2: FUT2B (102151792), FUT1 (484396), FUT2 (484398).
* IV2Fuc-Lc4Cer => Type IA glycolipid. UDP-N-acetyl-D-galactosamine + IV2Fuc-Lc4Cer <=> UDP + Type IA glycolipid (R06167, EC 2.4.1.40). Catalysed by histo-blood group ABO system transferase: 100685413, 111095419, 119880300, ABO (491265).
* IV2Fuc-Lc4Cer => Type IB glycolipid. UDP-D-galactose + IV2Fuc-Lc4Cer <=> UDP + Type IB glycolipid (R06168, EC 2.4.1.37). Catalysed by histo-blood group ABO system transferase: 100685413, 111095419, 119880300, ABO.
* Lc4Cer => (Gal)3 (Glc)1 (GlcNAc)1 (Cer)1. UDP-D-galactose + Lc4Cer <=> UDP + G00038 (R06169, EC 2.4.1.87). Catalysed by N-acetyllactosaminide 3-alpha-galactosyltransferase: GGTA1 (491357).
* (Gal)3 (Glc)1 (GlcNAc)1 (Cer)1 => Type IB glycolipid. GDP-L-fucose + G00038 <=> GDP + Type IB glycolipid (R06170, EC 2.4.1.69). Catalysed by galactoside 2-L-fucosyltransferase 1/2: FUT2B, FUT1, FUT2.
* Paragloboside => nLc5Cer. UDP-N-acetyl-D-glucosamine + Paragloboside <=> UDP + nLc5Cer (R05975, EC 2.4.1.149). Catalysed by N-acetyllactosaminide beta-1,3-N-acetylglucosaminyltransferase: B3GNT2 (111097775), B3GNT2 (474611); beta-1,3-N-acetylglucosaminyltransferase 3: B3GNT3 (484831); beta-1,3-N-acetylglucosaminyltransferase 4: B3GNT4 (486255).
* nLc5Cer => nLc6Cer. UDP-D-galactose + nLc5Cer <=> UDP + nLc6Cer (R06033, EC 2.4.1.-). Catalysed by beta-1,4-galactosyltransferase 1: B4GALT1; beta-1,4-galactosyltransferase 3: 476397, B4GALT3; beta-1,4-galactosyltransferase 4: B4GALT4.
* nLc6Cer => nLc7Cer. UDP-N-acetyl-D-glucosamine + nLc6Cer <=> UDP + nLc7Cer (R05974, EC 2.4.1.149). Catalysed by N-acetyllactosaminide beta-1,3-N-acetylglucosaminyltransferase: B3GNT2; beta-1,3-N-acetylglucosaminyltransferase 3: B3GNT3.
* nLc6Cer => VI2Fuc-nLc6. GDP-L-fucose + nLc6Cer <=> GDP + VI2Fuc-nLc6 (R06035, EC 2.4.1.69). Catalysed by galactoside 2-L-fucosyltransferase 1/2: FUT2B, FUT1, FUT2.
* VI2Fuc-nLc6 => (Gal)3 (Glc)1 (GlcNAc)2 (LFuc)2 (Cer)1. GDP-L-fucose + VI2Fuc-nLc6 <=> GDP + G00081 (R06076, EC 2.4.1.152). Catalysed by 4-galactosyl-N-acetylglucosaminide 3-alpha-L-fucosyltransferase: FUT9 (449027); galactoside alpha-1,3-fucosyltransferase 4: FUT4 (100682680).
* (Gal)3 (Glc)1 (GlcNAc)2 (LFuc)2 (Cer)1 => Trifucosyl Lewis y. GDP-L-fucose + G00081 <=> GDP + Trifucosyl Lewis y (R06227, EC 2.4.1.152, 2.4.1.-). Catalysed by 4-galactosyl-N-acetylglucosaminide 3-alpha-L-fucosyltransferase: FUT9; galactoside alpha-1,3-fucosyltransferase 4: FUT4.
* VI2Fuc-nLc6 => (Gal)4 (Glc)1 (GlcNAc)2 (LFuc)1 (Cer)1. UDP-D-galactose + VI2Fuc-nLc6 <=> UDP + G00083 (R06190, EC 2.4.1.37). Catalysed by histo-blood group ABO system transferase: 100685413, 111095419, 119880300, ABO.
* VI2Fuc-nLc6 => (Gal)3 (GalNAc)1 (Glc)1 (GlcNAc)2 (LFuc)1 (Cer)1. UDP-N-acetyl-D-galactosamine + VI2Fuc-nLc6 <=> UDP + G00072 (R06193, EC 2.4.1.40). Catalysed by histo-blood group ABO system transferase: 100685413, 111095419, 119880300, ABO.
* nLc6Cer => VI3NeuAc-nLc6Cer. CMP-N-acetylneuraminate + nLc6Cer <=> CMP + VI3NeuAc-nLc6Cer (R06037, EC 2.4.3.6). Catalysed by N-acetyllactosaminide alpha-2,3-sialyltransferase (sialyltransferase 10): ST3GAL6 (478535).
* nLc6Cer => V3Fuc-nLc6Cer. GDP-L-fucose + nLc6Cer <=> GDP + V3Fuc-nLc6Cer (R06038, EC 2.4.1.152, 2.4.1.-). Catalysed by 4-galactosyl-N-acetylglucosaminide 3-alpha-L-fucosyltransferase: FUT9; galactoside alpha-1,3-fucosyltransferase 4: FUT4.
* V3Fuc-nLc6Cer => V3Fuc,III3Fuc-nLc6Cer. GDP-L-fucose + V3Fuc-nLc6Cer <=> GDP + V3Fuc,III3Fuc-nLc6Cer (R06221, EC 2.4.1.152, 2.4.1.-). Catalysed by 4-galactosyl-N-acetylglucosaminide 3-alpha-L-fucosyltransferase: FUT9; galactoside alpha-1,3-fucosyltransferase 4: FUT4.
* nLc6Cer => (Gal)3 (Glc)1 (GlcNAc)3 (Cer)1. UDP-N-acetyl-D-glucosamine + nLc6Cer <=> UDP + G00077 (R06189, EC 2.4.1.150). Catalysed by N-acetyllactosaminide beta-1,6-N-acetylglucosaminyltransferase: GCNT2 (488215).
* nLc6Cer => III3Fuc-nLc6Cer. GDP-L-fucose + nLc6Cer <=> GDP + III3Fuc-nLc6Cer (R06230, EC 2.4.1.152, 2.4.1.-). Catalysed by 4-galactosyl-N-acetylglucosaminide 3-alpha-L-fucosyltransferase: FUT9; galactoside alpha-1,3-fucosyltransferase 4: FUT4.
* Paragloboside => IV3Gala-nLc4-Cer. UDP-D-galactose + Paragloboside <=> UDP + IV3Gala-nLc4-Cer (R05978, EC 2.4.1.87). Catalysed by N-acetyllactosaminide 3-alpha-galactosyltransferase: GGTA1.
* IV3Gala-nLc4-Cer => Type II B antigen. GDP-L-fucose + IV3Gala-nLc4-Cer <=> GDP + Type II B antigen (R06027, EC 2.4.1.-). Catalysed by galactoside 2-L-fucosyltransferase 1/2: FUT2B, FUT1, FUT2.
* Paragloboside => IV2Fuc-nLc4Cer. GDP-L-fucose + Paragloboside <=> GDP + IV2Fuc-nLc4Cer (R06024, EC 2.4.1.69). Catalysed by galactoside 2-L-fucosyltransferase 1/2: FUT2B, FUT1, FUT2.
* IV2Fuc-nLc4Cer => Type II B antigen. UDP-D-galactose + IV2Fuc-nLc4Cer <=> UDP + Type II B antigen (R06029, EC 2.4.1.37). Catalysed by histo-blood group ABO system transferase: 100685413, 111095419, 119880300, ABO.
* IV2Fuc-nLc4Cer => III3,IV2Fuc-nLc4Cer. GDP-L-fucose + IV2Fuc-nLc4Cer <=> GDP + III3,IV2Fuc-nLc4Cer (R06095, EC 2.4.1.152, 2.4.1.-). Catalysed by 4-galactosyl-N-acetylglucosaminide 3-alpha-L-fucosyltransferase: FUT9; galactoside alpha-1,3-fucosyltransferase 4: FUT4.
* IV2Fuc-nLc4Cer => Type II A antigen. UDP-N-acetyl-D-galactosamine + IV2Fuc-nLc4Cer <=> UDP + Type II A antigen (R06187, EC 2.4.1.40). Catalysed by histo-blood group ABO system transferase: 100685413, 111095419, 119880300, ABO.
* Paragloboside => III3Fuc-nLc4Cer. GDP-L-fucose + Paragloboside <=> GDP + III3Fuc-nLc4Cer (R06025, EC 2.4.1.152, 2.4.1.-). Catalysed by 4-galactosyl-N-acetylglucosaminide 3-alpha-L-fucosyltransferase: FUT9; galactoside alpha-1,3-fucosyltransferase 4: FUT4.
* Paragloboside => Sialyl-3-paragloboside. CMP-N-acetylneuraminate + Paragloboside <=> CMP + Sialyl-3-paragloboside (R06026, EC 2.4.3.6). Catalysed by N-acetyllactosaminide alpha-2,3-sialyltransferase (sialyltransferase 10): ST3GAL6.
* Sialyl-3-paragloboside => 3',8'-LD1. CMP-N-acetylneuraminate + Sialyl-3-paragloboside <=> CMP + 3',8'-LD1 (R06032, EC 2.4.3.8). Catalysed by alpha-N-acetylneuraminate alpha-2,8-sialyltransferase (sialyltransferase 8A): ST8SIA1 (477672).
* Sialyl-3-paragloboside => IV3NeuAc,III3Fuc-nLc4Cer. GDP-L-fucose + Sialyl-3-paragloboside <=> GDP + IV3NeuAc,III3Fuc-nLc4Cer (R06075, EC 2.4.1.-). Catalysed by galactoside alpha-1,3-fucosyltransferase 4: FUT4; galactoside alpha-1,3-fucosyltransferase 7: FUT7 (449026).
* Sialyl-3-paragloboside => IV4GalNAcb-SPG ganglioside. Sialyl-3-paragloboside + UDP-N-acetyl-D-galactosamine <=> IV4GalNAcb-SPG ganglioside + UDP (R13169, EC 2.4.1.165). Catalysed by beta-1,4-N-acetylgalactosaminyltransferase 2: B4GALNT2 (491067).
* Paragloboside => IV4Gala-nLc4-Cer. UDP-D-galactose + Paragloboside <=> UDP + IV4Gala-nLc4-Cer (R11375, EC 2.4.1.228). Catalysed by lactosylceramide 4-alpha-galactosyltransferase: A4GALT (481222).
* Paragloboside => PX2. UDP-N-acetyl-D-galactosamine + Paragloboside <=> UDP + PX2 (R11378, EC 2.4.1.79). Catalysed by galactosylgalactosylglucosylceramide beta-D-acetylgalactosaminyltransferase: B3GALNT1 (100683634).
* Gal-TypeIIA glycolipid => Type IIIH glycolipid. GDP-L-fucose + Gal-TypeIIA glycolipid <=> GDP + Type IIIH glycolipid (R06031, EC 2.4.1.69). Catalysed by galactoside 2-L-fucosyltransferase 1/2: FUT2B, FUT1, FUT2.
* Type IIIH glycolipid => Type IIIA glycolipid. UDP-N-acetyl-D-galactosamine + Type IIIH glycolipid <=> UDP + Type IIIA glycolipid (R06197, EC 2.4.1.40). Catalysed by histo-blood group ABO system transferase: 100685413, 111095419, 119880300, ABO.
* nLc8Cer => (Gal)4 (Glc)1 (GlcNAc)3 (LFuc)1 (Cer)1. GDP-L-fucose + nLc8Cer <=> GDP + G00084 (R06039, EC 2.4.1.152, 2.4.1.-). Catalysed by 4-galactosyl-N-acetylglucosaminide 3-alpha-L-fucosyltransferase: FUT9; galactoside alpha-1,3-fucosyltransferase 4: FUT4.
* (Gal)4 (Glc)1 (GlcNAc)3 (LFuc)1 (Cer)1 => (Gal)4 (Glc)1 (GlcNAc)3 (LFuc)2 (Cer)1. GDP-L-fucose + G00084 <=> GDP + G00085 (R06222, EC 2.4.1.152, 2.4.1.-). Catalysed by 4-galactosyl-N-acetylglucosaminide 3-alpha-L-fucosyltransferase: FUT9; galactoside alpha-1,3-fucosyltransferase 4: FUT4.
* (Gal)4 (Glc)1 (GlcNAc)3 (LFuc)2 (Cer)1 => (Gal)4 (Glc)1 (GlcNAc)3 (LFuc)3 (Cer)1. GDP-L-fucose + G00085 <=> GDP + G00086 (R06224, EC 2.4.1.152, 2.4.1.-). Catalysed by 4-galactosyl-N-acetylglucosaminide 3-alpha-L-fucosyltransferase: FUT9; galactoside alpha-1,3-fucosyltransferase 4: FUT4.
* (Gal)4 (GalNAc)1 (Glc)1 (GlcNAc)2 (LFuc)1 (Cer)1 => (Gal)4 (GalNAc)1 (Glc)1 (GlcNAc)2 (LFuc)2 (Cer)1. GDP-L-fucose + G00073 <=> GDP + G00074 (R06041, EC 2.4.1.69). Catalysed by galactoside 2-L-fucosyltransferase 1/2: FUT2B, FUT1, FUT2.
* (Gal)4 (GalNAc)1 (Glc)1 (GlcNAc)2 (LFuc)2 (Cer)1 => Type IIIAb. UDP-N-acetyl-D-galactosamine + G00074 <=> UDP + Type IIIAb (R06191, EC 2.4.1.40). Catalysed by histo-blood group ABO system transferase: 100685413, 111095419, 119880300, ABO.
* GDP-L-fucose + iso-nLc8Cer <=> GDP + Monofucosyllactoisooctaosylceramide (R06085, EC 2.4.1.69). Catalysed by galactoside 2-L-fucosyltransferase 1/2: FUT2B, FUT1, FUT2.
* GDP-L-fucose + Monofucosyllactoisooctaosylceramide <=> GDP + G00079 (R06086, EC 2.4.1.69). Catalysed by galactoside 2-L-fucosyltransferase 1/2: FUT2B, FUT1, FUT2.
* GDP-L-fucose + iso-nLc8Cer <=> GDP + Monofucosyllactoisooctaosylceramide (R06089, EC 2.4.1.69). Catalysed by galactoside 2-L-fucosyltransferase 1/2: FUT2B, FUT1, FUT2.
* GDP-L-fucose + Monofucosyllactoisooctaosylceramide <=> GDP + G00079 (R06090, EC 2.4.1.69). Catalysed by galactoside 2-L-fucosyltransferase 1/2: FUT2B, FUT1, FUT2.

## Modules complete in this genome
* Glycosphingolipid biosynthesis, lacto-series, LacCer => Lc4Cer (M00070)
* Glycosphingolipid biosynthesis, neolacto-series, LacCer => nLc4Cer (M00071)
